# Inositol phosphate metabolism - Peribacillus butanolivorans
KEGG pathway pbut00562
Organism: Peribacillus butanolivorans (Prokaryotes > Bacteria > Bacilli > Peribacillus)
The steps and any description are KEGG's general ones. This genome's genes are matched to them by orthology.
Class: Metabolism > Carbohydrate metabolism

Reactions
  1D-myo-Inositol 3-phosphate => myo-Inositol. 1D-myo-Inositol 3-phosphate + H2O <=> myo-Inositol + Orthophosphate (R01187, EC 3.1.3.25). Catalysed by myo-inositol-1(or 4)-monophosphatase: DTO10_19820.
  Inositol 1-phosphate => myo-Inositol. Inositol 1-phosphate + H2O <=> myo-Inositol + Orthophosphate (R01185, EC 3.1.3.25). Catalysed by myo-inositol-1(or 4)-monophosphatase: DTO10_19820.
  3-Oxopropanoate => Acetyl-CoA. 3-Oxopropanoate + CoA + NAD+ <=> Acetyl-CoA + CO2 + NADH + H+ (R00705, EC 1.2.1.18, 1.2.1.27). Catalysed by malonate-semialdehyde dehydrogenase (acetylating) / methylmalonate-semialdehyde dehydrogenase: mmsA (DTO10_00530), mmsA (DTO10_15980), mmsA (DTO10_26015).
  3-Oxopropanoate => Acetyl-CoA. 3-Oxopropanoate + CoA + NADP+ <=> Acetyl-CoA + CO2 + NADPH + H+ (R00706, EC 1.2.1.18). Catalysed by malonate-semialdehyde dehydrogenase (acetylating) / methylmalonate-semialdehyde dehydrogenase: mmsA.
  Glycerone phosphate => D-Glyceraldehyde 3-phosphate. D-Glyceraldehyde 3-phosphate <=> Glycerone phosphate (R01015, EC 5.3.1.1). Catalysed by triosephosphate isomerase (TIM): DTO10_09945.
  myo-Inositol 4-phosphate => myo-Inositol. myo-Inositol 4-phosphate + H2O <=> myo-Inositol + Orthophosphate (R01186, EC 3.1.3.25). Catalysed by myo-inositol-1(or 4)-monophosphatase: DTO10_19820.
  scyllo-Inositol <=> 2,4,6/3,5-Pentahydroxycyclohexanone. scyllo-Inositol + NADP+ <=> 2,4,6/3,5-Pentahydroxycyclohexanone + NADPH + H+ (R09954, EC 1.1.1.371, 1.1.1.-). Catalysed by scyllo-inositol 2-dehydrogenase (NADP+): DTO10_24350; scyllo-inositol 2-dehydrogenase (NADP+): DTO10_18990.
